# Nitrotoluene degradation - Yersinia entomophaga
KEGG pathway yeg00633
Organism: Yersinia entomophaga (Prokaryotes > Bacteria > Enterobacteria > Yersinia)
Derived from the reference map by orthology, which does not show that the pathway is active here.
Class: Metabolism > Xenobiotics biodegradation and metabolism

Reactions:
  Trinitrotoluene => 4-Hydroxylamino-2,6-dinitrotoluene. Trinitrotoluene + 2 NADPH + 2 H+ <=> 4-Hydroxylamino-2,6-dinitrotoluene + 2 NADP+ + H2O (R08014, EC 1.-.-.-). Catalysed by N-ethylmaleimide reductase: PL78_05870.
  Trinitrotoluene => 4-Hydroxylamino-2,6-dinitrotoluene. Trinitrotoluene + 2 NADH + 2 H+ <=> 4-Hydroxylamino-2,6-dinitrotoluene + 2 NAD+ + H2O (R08017, EC 1.-.-.-). Catalysed by N-ethylmaleimide reductase: PL78_05870.
  Trinitrotoluene => 2-Hydroxylamino-4,6-dinitrotoluene. Trinitrotoluene + 2 NADH + 2 H+ <=> 2-Hydroxylamino-4,6-dinitrotoluene + 2 NAD+ + H2O (R08042, EC 1.-.-.-). Catalysed by N-ethylmaleimide reductase: PL78_05870.
